Methylglyoxal degradation in Qipengyuania gaetbuli

Class: Secondary metabolite metabolism. Proteins placed by automatic annotation (unreviewed entries).

Sub-pathway: (R)-lactate from methylglyoxal
Step 2 of 2: hydroxyacylglutathione hydrolase (EC 3.1.2.6). Genes: gloB (GRI42_02980, A0A844XXD2)
  an S-(2-hydroxyacyl)glutathione + H2O = a 2-hydroxy carboxylate + glutathione + H(+) [RHEA:21864]
